Organism: Acer truncatum
Source: MapMan bin assignment (PLAZA 5.0)

Genes assigned to this bin (8):
Atru.chr10.294, Atru.chr10.904, Atru.chr10.920, Atru.chr10.922, Atru.chr12.1052, Atru.chr2.1503, Atru.chr3.3888, Atru.chr9.1205

MapMan bin: Solute transport > carrier-mediated transport > APC superfamily > APC family > cationic amino acid transporter (CAT)
Identifier: 24.2.3.5.2
Parent bin: Solute transport > carrier-mediated transport > APC superfamily > APC family
